Lysine biosynthesis in Gallaecimonas mangrovi HK-28

Genome GCF_003367375.1 (Gammaproteobacteria); 9 of 12 orthologous groups present.

- MetL1, Aspartate kinase (COG0527; EC 2.7.2.4): DW350_RS06535 (WP_115718106.1, 448 aa), DW350_RS09760 (WP_192954637.1, 797 aa), DW350_RS14075 (WP_115719539.1, 401 aa), DW350_RS17050 (WP_115720090.1, 733 aa)
- Asd, Aspartate-semialdehyde dehydrogenase (COG0136; EC 1.2.1.11): DW350_RS07535 (WP_115718278.1, 335 aa)
- DapA, 4-hydroxy-tetrahydrodipicolinate synthase (COG0329; EC 4.3.3.7): DW350_RS07295 (WP_115718230.1, 292 aa), DW350_RS10235 (WP_115718777.1, 289 aa), DW350_RS13970 (WP_115719524.1, 298 aa)
- DapB, 4-hydroxy-tetrahydrodipicolinate reductase (COG0289; EC 1.17.1.8): DW350_RS13325 (WP_115719399.1, 263 aa)
- DapD, Tetrahydrodipicolinate N-succinyltransferase (COG2171; EC 2.3.1.117): DW350_RS05695 (WP_115717950.1, 345 aa)
- DapF, Diaminopimelate epimerase (COG0253; EC 5.1.1.7): DW350_RS18990 (WP_115720699.1, 275 aa)
- LysA, Diaminopimelate decarboxylase (COG0019; EC 4.1.1.20): DW350_RS10630 (WP_115718850.1, 406 aa), DW350_RS18985 (WP_115720444.1, 413 aa)
- ARO8, 2-aminoadipate aminotransferase (COG1167; EC 2.6.1.39): DW350_RS02365 (WP_192954780.1, 460 aa), DW350_RS10545 (WP_192954652.1, 476 aa)
- LysX, LysW-2-aminoadipate ligase (COG0189; EC 6.3.2.43): DW350_RS06525 (WP_115718104.1, 301 aa), DW350_RS11710 (WP_115719042.1, 472 aa), DW350_RS16070 (WP_115719913.1, 310 aa), DW350_RS18090 (WP_115720278.1, 298 aa)
Not found in this genome: AbgB (COG1473), Lys2b (COG3320), Saccharopine reductase (COG1748)
